# Protein export - Loktanella salsilacus
KEGG pathway lsal03060
Organism: Loktanella salsilacus (Prokaryotes > Bacteria > Alphaproteobacteria > Loktanella)
Genes are placed on KEGG's reference pathway by orthology. The organism may not use every step.
Class: Genetic Information Processing > Folding, sorting and degradation

[Genes]
- secY (KBK07_01020): preprotein translocase subunit SecY [K03076]
- secE (KBK07_00815): preprotein translocase subunit SecE [K03073]
- secG (KBK07_03895): preprotein translocase subunit SecG [K03075]
- secD (KBK07_08710): protein translocase subunit SecD [K03072]
- secD (KBK07_12420): protein translocase subunit SecD [K03072]
- secF (KBK07_08705): protein translocase subunit SecF [K03074]
- yajC (KBK07_08715): preprotein translocase subunit YajC [K03210]
- yidC (KBK07_01115): membrane protein insertase YidC [K03217]
- secA (KBK07_15010): preprotein translocase subunit SecA [K03070; EC 7.4.2.8]
- secB (KBK07_15245): protein-export chaperone SecB [K03071]
- ffh (KBK07_13895): signal recognition particle protein [K03106; EC 3.6.5.4]
- ffs (KBK07_02705): signal recognition particle sRNA small type [K01983]
- ftsY (KBK07_10290): signal recognition particle-docking protein FtsY [K03110]
- KBK07_05280: twin-arginine translocase TatA/TatE family subunit [K03116]
- tatB (KBK07_05285): twin-arginine translocase subunit TatB [K03117]
- tatC (KBK07_05290): twin-arginine translocase subunit TatC [K03118]
- tatC (KBK07_12395): twin-arginine translocase subunit TatC [K03118]
- KBK07_12385: Sec-independent protein translocase TatA [K03425]
- lepB (KBK07_00660): signal peptidase I [K03100; EC 3.4.21.89]
- KBK07_00130: signal peptidase II [K03101; EC 3.4.23.36]
